Sec pathway in Adhaeretor mobilis HG15A2

Genome GCF_007741515.1 (Planctomycetota); 6 of 9 orthologous groups present.

- SecA, Preprotein translocase subunit SecA (COG0653): HG15A2_RS13515 (WP_246117732.1, 646 aa), HG15A2_RS24970 (WP_145061501.1, 1229 aa)
- SecE, Preprotein translocase subunit SecE (COG0690): HG15A2_RS07385 (WP_145059294.1, 105 aa), HG15A2_RS23220 (WP_246117838.1, 134 aa)
- SecY, Preprotein translocase subunit SecY (COG0201): HG15A2_RS23020 (WP_145063696.1, 452 aa)
- Srp, Signal recognition particle GTPase Srp/Ffh (COG0541): HG15A2_RS06600 (WP_145059022.1, 490 aa)
- FtsY, Signal recognition particle GTPase FtsY (COG0552): HG15A2_RS14220 (WP_145060857.1, 312 aa)
- YidC, Membrane protein insertase Oxa1/YidC/SpoIIIJ (COG0706): HG15A2_RS09765 (WP_145060008.1, 798 aa)
Not found in this genome: SecB (COG1952), SecG (COG1314), Oxa1 (COG1422)
